AGORA2 Alkalibaculum bacchi DSM 22112 Ga0244545 101: Cell wall biosynthesis
Organism: Alkalibaculum bacchi DSM 22112 Ga0244545 101
56 reactions and 26 genes.

- N-Acetyl-beta-D-mannosaminyl-1,4-N-acetyl-D- glucosaminyldiphosphoundecaprenol + 45 CDPglycerol <-> 45 CMP + 45 proton + Prenol-45n teichoic acid in the cytosol. CDP-glycerol polyglycerophosphate glycerophosphotransferase, encoded by (DES36_RS02510 or DES36_RS02505) and unknown gene.
- 45 D-alanine + 45 ATP + Prenol-45n teichoic acid -> 45 AMP + 45 Water + 45 Diphosphate + Prenol-45n teichoic acid-alanine substituted in the cytosol. D-alanine-polyphosphoribitol ligase, no gene assigned.
- Peptidoglycan polymer (n-1 subunits) + Prenol-45n teichoic acid-alanine substituted <-> glycerol teichoic acid (n=45), linked, D-ala substituted + Undecaprenyl phosphate in the cytosol. Teichoic acid D-alanine substituted export, encoded by (DES36_RS06825 or DES36_RS13030 or DES36_RS13760) and DES36_RS13040.
- UDP-N-acetyl-alpha-D-glucosamine(2-) + Undecaprenyl phosphate -> UMP + Undecaprenyl diphospho N-acetyl-glucosamine in the cytosol. UDP-N-acetylglucosamine:undecaprenylphosphate N-acetylglucosamine -1-phosphate transferase (EC 2.7.8.33), encoded by DES36_RS13010 or DES36_RS13430.
- Water + 30 UDP-N-acetyl-D-galactosamine(2-) + 30 UDPglucose <-> minor teichoic acid (acetylgalactosamine glucose phosphate, n=30) + 30 UDP + 30 UMP in the cytosol. Minor teichoic acid synthesis (n=30), no gene assigned.
- UDP-N-acetylmuramoyl-L-alanyl-gamma-D-glutamyl-L-lysyl-D-alanyl-D-alanine + Undecaprenyl phosphate -> Undecaprenyl-diphospho-N-acetylmuramoyl-L-alanyl-gamma-D-glutamyl-L-lysyl-D-alanyl-D-alanine + UMP in the cytosol. phospho-N-acetylmuramoyl-pentapeptide-transferase (gamma-glutamate) (EC 2.7.8.13), encoded by DES36_RS10100.
- Undecaprenyl-diphospho-N-acetylmuramoyl-L-alanyl-gamma-D-glutamyl-L-lysyl-D-alanyl-D-alanine + UDP-N-acetyl-alpha-D-glucosamine(2-) -> proton + Undecaprenyl-diphospho-N-acetylmuramoyl-(N-acetylglucosamine)-L-alanyl-gamma-D-glutamyl-L-lysyl-D-alanyl-D-alanine + UDP in the cytosol. UDP-N-acetylglucosamine-N-acetylmuramyl-(pentapeptide)pyrophosphoryl-undecaprenol N-acetylglucosamine transferase (EC 2.4.1.227), encoded by DES36_RS10115.
- ATP + Ammonium + Undecaprenyl-diphospho-N-acetylmuramoyl-(N-acetylglucosamine)-L-alanyl-gamma-D-glutamyl-L-lysyl-D-alanyl-D-alanine -> ADP + proton + hydrogenphosphate + Undecaprenyl-diphospho-N-acetylmuramoyl-(N-acetylglucosamine)-L-alanyl-D-isoglutaminyl-L-lysyl-D-alanyl-D-alanine in the cytosol. glutamine synthetase (uaaGgla) (EC 6.3.1.2), encoded by DES36_RS00390 or DES36_RS12840.
- Undecaprenyl phosphate + UDP-N-acetylmuramoyl-L-alanyl-D-glutamyl-meso-2,6-diaminopimeloyl-D-alanyl-D-alanine -> Undecaprenyl-diphospho-N-acetylmuramoyl-L-alanyl-D-glutamyl-meso-2,6-diaminopimeloyl-D-alanyl-D-alanine + UMP in the cytosol. phospho-N-acetylmuramoyl-pentapeptide-transferase (meso-2,6-diaminopimelate) (EC 2.7.8.13), encoded by DES36_RS10100.
- UDP-N-acetyl-alpha-D-glucosamine(2-) + Undecaprenyl-diphospho-N-acetylmuramoyl-L-alanyl-D-glutamyl-meso-2,6-diaminopimeloyl-D-alanyl-D-alanine -> proton + Undecaprenyl-diphospho-N-acetylmuramoyl-(N-acetylglucosamine)-L-ala-D-glu-meso-2,6-diaminopimeloyl-D-ala-D-ala + UDP in the cytosol. UDP-N-acetylglucosamine-N-acetylmuramyl-(pentapeptide)pyrophosphoryl-undecaprenol N-acetylglucosamine transferase (EC 2.4.1.227), encoded by DES36_RS10115.
- ATP + Ammonium + Undecaprenyl-diphospho-N-acetylmuramoyl-(N-acetylglucosamine)-L-ala-D-glu-meso-2,6-diaminopimeloyl-D-ala-D-ala -> ADP + proton + hydrogenphosphate + Undecaprenyl-diphospho-N-acetylmuramoyl-(N-acetylglucosamine)-L-alanyl-D-glutaminyl-meso-2,6-diaminopimeloyl-D-alanyl-D-alanine in the cytosol. glutamine synthetase (uaagmda) (EC 6.3.1.2), encoded by DES36_RS12840 or DES36_RS00390.
- Peptidoglycan polymer (n-1 subunits) + proton + Undecaprenyl-diphospho-N-acetylmuramoyl-(N-acetylglucosamine)-L-ala-D-glu-meso-2,6-diaminopimeloyl-D-ala-D-ala -> Peptidoglycan polymer (n subunits) + Carbon dioxide + Undecaprenyl diphosphate in the cytosol. Peptidoglycan subunit synthesis, encoded by DES36_RS03250 or DES36_RS01920.
- Water + Undecaprenyl diphosphate -> proton + hydrogenphosphate + Undecaprenyl phosphate in the cytosol. undecaprenyl-diphosphatase (EC 3.6.1.27), encoded by DES36_RS02735.
- Peptidoglycan polymer (n-1 subunits) + Prenol-45n teichoic acid-glucose substituted <-> glycerol teichoic acid (n=45), linked, glucose substituted + Undecaprenyl phosphate in the cytosol. Teichoic acid glucose substituted export, encoded by (DES36_RS13760 or DES36_RS13030 or DES36_RS06825) and DES36_RS13040.
- Peptidoglycan polymer (n-1 subunits) + Prenol-45n teichoic acid <-> glycerol teichoic acid (n=45), linked, unsubstituted + Undecaprenyl phosphate in the cytosol. Teichoic acid unsubstituted export, encoded by (DES36_RS13760 or DES36_RS13030 or DES36_RS06825) and DES36_RS13040.
- Prenol-45n teichoic acid + 45 UDPglucose <-> 45 proton + Prenol-45n teichoic acid-glucose substituted + 45 UDP in the cytosol. Polyglycerol-phosphate alpha-glucosyltransferase, no gene assigned.
- Acetyl-CoA + D-Glucosamine 1-phosphate -> N-Acetyl-D-glucosamine 1-phosphate + Coenzyme A + proton in the cytosol. glucosamine-1-phosphate N-acetyltransferase (EC 2.3.1.157), encoded by DES36_RS04380 and DES36_RS04380.
- ATP + Ammonium + Undecaprenyl-diphospho-N-acetylmuramoyl-(N-acetylglucosamine)-L-alanyl-D-glutamyl-L-lysyl-D-alanyl-D-alanine -> ADP + proton + hydrogenphosphate + Undecaprenyl-diphospho-N-acetylmuramoyl-(N-acetylglucosamine)-L-alanyl-D-glutaminyl-L-lysyl-D-alanyl-D-alanine in the cytosol. glutamine synthetase (uaaAgld) (EC 6.3.1.2), encoded by DES36_RS00390 or DES36_RS12840.
- Glycerol 3-phosphate + fa6coa,Iso-C16:0 CoA Isohexadecanoyl-CoA <-> 1-hexadecanoyl-sn-glycerol 3-phosphate + Coenzyme A in the cytosol. Hexadecanoyl(palmitoyl)-glycerol-3-phosphate O-acyltransferase, encoded by DES36_RS02840 and DES36_RS07080.
- 1,2-Diisoheptadecanoyl-sn-glycerol + UDPglucose <-> proton + Monoglucosyl-1,2 diisoheptadecanoylglycerol + UDP in the cytosol. isoheptadecanoyl-UDP-glucosyltransferase (monoglucosyl), no gene assigned.
- Monoglucosyl-1,2 diisoheptadecanoylglycerol + UDPglucose <-> Diglucosyl-1,2 diisoheptadecanoylglycerol + proton + UDP in the cytosol. isoheptadecanoyl-UDP-glucosyltransferase (diglucosyl), no gene assigned.
- 24 CDPglycerol + Diglucosyl-1,2 diisoheptadecanoylglycerol <-> 24 CMP + 24 proton + Isoheptadecanoyllipoteichoic acid (n=24), linked, unsubstituted in the cytosol. isoheptadecanoyl-lipoteichoic acid synthesis (n=24), linked, unsubstituted (EC 2.7.8.12), encoded by DES36_RS02510 or DES36_RS02505.
- Isoheptadecanoyllipoteichoic acid (n=24), linked, unsubstituted + 24 UDPglucose <-> 24 proton + Isoheptadecanoyllipoteichoic acid (n=24), linked, glucose substituted + 24 UDP in the cytosol. Isoheptadecanoyl-lipoteichoic acid synthesis n=24 linked glucose substituted, no gene assigned.
- 24 D-alanine + 24 ATP + Isoheptadecanoyllipoteichoic acid (n=24), linked, unsubstituted -> 24 AMP + 24 Water + Isoheptadecanoyllipoteichoic acid (n=24), linked, D-alanine substituted + 24 Diphosphate in the cytosol. Isoheptadecanoyl-lipoteichoic acid synthesis n=24 unlinked D-alanine substituted, no gene assigned.
- Isoheptadecanoyllipoteichoic acid (n=24), linked, unsubstituted + 24 UDP-N-acetyl-alpha-D-glucosamine(2-) <-> 24 proton + Isoheptadecanoyllipoteichoic acid (n=24), linked, N-acetyl-D-glucosamine + 24 UDP in the cytosol. isoheptadecanoyl-lipoteichoic acid synthesis (n=24), linked, N-acetylglucosamine substituted (EC 2.7.8.-), encoded by DES36_RS13430 or DES36_RS13010.
- D-Glucosamine 1-phosphate <-> D-Glucosamine 6-phosphate in the cytosol. phosphoglucosamine mutase (EC 5.4.2.10), encoded by DES36_RS01250 or DES36_RS09170.
- Glycerol 3-phosphate + Stearoyl-CoA (n-C18:0CoA) -> 1-octadecanoyl-sn-glycerol 3-phosphate + Coenzyme A in the cytosol. Stearoyl-glycerol-3-phosphate O-acyltransferase, encoded by DES36_RS02840 and DES36_RS07080.
- 1,2-Diacyl-sn-glycerol (dioctadecanoyl, n-C18:0) + UDPglucose -> proton + Monoglucosyl-1,2 distearoylglycerol + UDP in the cytosol. Stearoyl-UDP-glucosyltransferase monoglucosyl, no gene assigned.
- Monoglucosyl-1,2 distearoylglycerol + UDPglucose -> Diglucosyl-1,2 distearoylglycerol + proton + UDP in the cytosol. Stearoyl-UDP-glucosyltransferase diglucosyl, no gene assigned.
- 24 CDPglycerol + Diglucosyl-1,2 distearoylglycerol <-> 24 CMP + 24 proton + Stearoyllipoteichoic acid (n=24), linked, unsubstituted in the cytosol. stearoyl-lipoteichoic acid synthesis (n=24), linked, unsubstituted (EC 2.7.8.12), encoded by DES36_RS02505 or DES36_RS02510.
- Stearoyllipoteichoic acid (n=24), linked, unsubstituted + 24 UDPglucose <-> 24 proton + Stearoyllipoteichoic acid (n=24), linked, glucose substituted + 24 UDP in the cytosol. Stearoyl-lipoteichoic acsd synthesis n=24 linked glucose substituted, no gene assigned.
- 24 D-alanine + 24 ATP + Stearoyllipoteichoic acid (n=24), linked, unsubstituted -> 24 AMP + 24 Water + 24 Diphosphate + Stearoyllipoteichoic acid (n=24), linked, D-alanine substituted in the cytosol. Stearoyl-lipoteichoic acid synthesis n=24 unlinked D-alanine substituted, no gene assigned.
- Stearoyllipoteichoic acid (n=24), linked, unsubstituted + 24 UDP-N-acetyl-alpha-D-glucosamine(2-) <-> 24 proton + Stearoyllipoteichoic acid (n=24), linked, N-acetyl-D-glucosamine + 24 UDP in the cytosol. stearoyl-lipoteichoic acid synthesis (n=24), linked, N-acetylglucosamine substituted (EC 2.7.8.-), encoded by DES36_RS13010 or DES36_RS13430.
- Glycerol 3-phosphate + Tetradecanoyl-CoA (n-C14:0CoA) <-> 1-tetradecanoyl-sn-glycerol 3-phosphate + Coenzyme A in the cytosol. Tetradecanoyl-CoA(myristoyl)-glycerol-3-phosphate O-acyltransferase, encoded by DES36_RS07080 and DES36_RS02840.
- 24 CDPglycerol + Diglucosyl-1,2 dimyristoylglycerol <-> 24 CMP + 24 proton + Myristoyllipoteichoic acid (n=24), linked, unsubstituted in the cytosol. myristoyl-lipoteichoic acid synthesis (n=24), linked, unsubstituted (EC 2.7.8.12), encoded by DES36_RS02510 or DES36_RS02505.
- Myristoyllipoteichoic acid (n=24), linked, unsubstituted + 24 UDP-N-acetyl-alpha-D-glucosamine(2-) <-> 24 proton + Myristoyllipoteichoic acid (n=24), linked, N-acetyl-D-glucosamine + 24 UDP in the cytosol. myristoyl-lipoteichoic acid synthesis (n=24), linked, N-acetylglucosamine substituted (EC 2.7.8.-), encoded by DES36_RS13430 or DES36_RS13010.
- 24 CDPglycerol + Diglucosyl-1,2 dipalmitoylglycerol <-> 24 CMP + 24 proton + Palmitoyllipoteichoic acid (n=24), linked, unsubstituted in the cytosol. palmitoyl-lipoteichoic acid synthesis (n=24), linked, unsubstituted (EC 2.7.8.12), encoded by DES36_RS02510 or DES36_RS02505.
- Palmitoyllipoteichoic acid (n=24), linked, unsubstituted + 24 UDP-N-acetyl-alpha-D-glucosamine(2-) <-> 24 proton + Palmitoyllipoteichoic acid (n=24), linked, N-acetyl-D-glucosamine + 24 UDP in the cytosol. palmitoyl-lipoteichoic acid synthesis (n=24), linked, N-acetylglucosamine substituted (EC 2.7.8.-), encoded by DES36_RS13430 or DES36_RS13010.
- 24 CDPglycerol + Diglucosyl-1,2 dianteisopentadecanoylglycerol <-> Anteisopentadecanoyllipoteichoic acid (n=24), linked, unsubstituted + 24 CMP + 24 proton in the cytosol. anteisopentadecanoyl-lipoteichoic acid synthesis (n=24), linked, unsubstituted (EC 2.7.8.12), encoded by DES36_RS02505 or DES36_RS02510.
- Anteisopentadecanoyllipoteichoic acid (n=24), linked, unsubstituted + 24 UDP-N-acetyl-alpha-D-glucosamine(2-) <-> Anteisopentadecanoyllipoteichoic acid (n=24), linked, N-acetyl-D-glucosamine + 24 proton + 24 UDP in the cytosol. anteisopentadecanoyl-lipoteichoic acid synthesis (n=24), linked, N-acetylglucosamine substituted (EC 2.7.8.-), encoded by DES36_RS13010 or DES36_RS13430.
- 24 CDPglycerol + Diglucosyl-1,2 dianteisoheptadecanoylglycerol <-> Anteisoheptadecanoyllipoteichoic acid (n=24), linked, unsubstituted + 24 CMP + 24 proton in the cytosol. anteisoheptadecanoyl-lipoteichoic acid synthesis (n=24), linked, unsubstituted (EC 2.7.8.12), encoded by DES36_RS02505 or DES36_RS02510.
- Anteisoheptadecanoyllipoteichoic acid (n=24), linked, unsubstituted + 24 UDPglucose <-> Anteisoheptadecanoyllipoteichoic acid (n=24), linked, glucose substituted + 24 proton + 24 UDP in the cytosol. Anteisoheptadecanoyl-lipoteichoic acid synthesis n=24 linked glucose substituted, no gene assigned.
- Anteisoheptadecanoyllipoteichoic acid (n=24), linked, unsubstituted + 24 D-alanine + 24 ATP -> Anteisoheptadecanoyllipoteichoic acid (n=24), linked, D-alanine substituted + 24 AMP + 24 Water + 24 Diphosphate in the cytosol. Anteisoheptadecanoyl-lipoteichoic acid synthesis n=24 unlinked D-alanine substituted, no gene assigned.
- Anteisoheptadecanoyllipoteichoic acid (n=24), linked, unsubstituted + 24 UDP-N-acetyl-alpha-D-glucosamine(2-) <-> Anteisoheptadecanoyllipoteichoic acid (n=24), linked, N-acetyl-D-glucosamine + 24 proton + 24 UDP in the cytosol. anteisoheptadecanoyl-lipoteichoic acid synthesis (n=24), linked, N-acetylglucosamine substituted (EC 2.7.8.-), encoded by DES36_RS13010 or DES36_RS13430.
- 24 CDPglycerol + Diglucosyl-1,2 diisotetradecanoylglycerol <-> 24 CMP + 24 proton + Isotetradecanoyllipoteichoic acid (n=24), linked, unsubstituted in the cytosol. isotetradecanoyl-lipoteichoic acid synthesis (n=24), linked, unsubstituted (EC 2.7.8.12), encoded by DES36_RS02505 or DES36_RS02510.
- Isotetradecanoyllipoteichoic acid (n=24), linked, unsubstituted + 24 UDP-N-acetyl-alpha-D-glucosamine(2-) <-> 24 proton + Isotetradecanoyllipoteichoic acid (n=24), linked, N-acetyl-D-glucosamine + 24 UDP in the cytosol. isotetradecanoyl-lipoteichoic acid synthesis (n=24), linked, N-acetylglucosamine substituted (EC 2.7.8.-), encoded by DES36_RS13430 or DES36_RS13010.
- 24 CDPglycerol + Diglucosyl-1,2 diisopentadecanoylglycerol <-> 24 CMP + 24 proton + Isopentadecanoyllipoteichoic acid (n=24), linked, unsubstituted in the cytosol. isopentadecanoyl-lipoteichoic acid synthesis (n=24), linked, unsubstituted (EC 2.7.8.12), encoded by DES36_RS02510 or DES36_RS02505.
- Isopentadecanoyllipoteichoic acid (n=24), linked, unsubstituted + 24 UDP-N-acetyl-alpha-D-glucosamine(2-) <-> 24 proton + Isopentadecanoyllipoteichoic acid (n=24), linked, N-acetyl-D-glucosamine + 24 UDP in the cytosol. isopentadecanoyl-lipoteichoic acid synthesis (n=24), linked, N-acetylglucosamine substituted (EC 2.7.8.-), encoded by DES36_RS13010 or DES36_RS13430.
- 24 CDPglycerol + Diglucosyl-1,2 diisohexadecanoylglycerol <-> 24 CMP + 24 proton + Isohexadecanoyllipoteichoic acid (n=24), linked, unsubstituted in the cytosol. isohexadecanoyl-lipoteichoic acid synthesis (n=24), linked, unsubstituted (EC 2.7.8.12), encoded by DES36_RS02510 or DES36_RS02505.
- Isohexadecanoyllipoteichoic acid (n=24), linked, unsubstituted + 24 UDP-N-acetyl-alpha-D-glucosamine(2-) <-> 24 proton + Isohexadecanoyllipoteichoic acid (n=24), linked, N-acetyl-D-glucosamine + 24 UDP in the cytosol. isohexadecanoyl-lipoteichoic acid synthesis (n=24), linked, N-acetylglucosamine substituted (EC 2.7.8.-), encoded by DES36_RS13430 or DES36_RS13010.
- proton + Nicotinamide adenine dinucleotide phosphate - reduced + UDP-N-acetyl-3-O-(1-carboxyvinyl)-D-glucosamine -> Nicotinamide adenine dinucleotide phosphate + UDP-N-acetylmuramate in the cytosol. UDP-N-acetylenolpyruvoylglucosamine reductase (EC 1.1.1.158), encoded by DES36_RS09340.
- L-alanine + ATP + UDP-N-acetylmuramate -> ADP + proton + hydrogenphosphate + UDP-N-acetylmuramoyl-L-alanine in the cytosol. UDP-N-acetylmuramoyl-L-alanine synthetase (EC 6.3.2.8), encoded by DES36_RS04365.
- ATP + D-Glutamate + UDP-N-acetylmuramoyl-L-alanine -> ADP + proton + hydrogenphosphate + UDP-N-acetylmuramoyl-L-alanyl-D-glutamate in the cytosol. UDP-N-acetylmuramoyl-L-alanyl-D-glutamate synthetase (EC 6.3.2.9), encoded by DES36_RS10105.
- meso-2,6-Diaminoheptanedioate + ATP + UDP-N-acetylmuramoyl-L-alanyl-D-glutamate -> ADP + proton + hydrogenphosphate + UDP-N-acetylmuramoyl-L-alanyl-D-gamma-glutamyl-meso-2,6-diaminopimelate in the cytosol. UDP-N-acetylmuramoyl-L-alanyl-D-glutamyl-meso-2,6-diaminopimelate synthetase (EC 6.3.2.13), encoded by DES36_RS10090 or DES36_RS01140.
- D-Alanyl-D-alanine + ATP + UDP-N-acetylmuramoyl-L-alanyl-D-gamma-glutamyl-meso-2,6-diaminopimelate -> ADP + proton + hydrogenphosphate + UDP-N-acetylmuramoyl-L-alanyl-D-glutamyl-meso-2,6-diaminopimeloyl-D-alanyl-D-alanine in the cytosol. UDP-N-acetylmuramoyl-L-alanyl-D-glutamyl-meso-2,6-diaminopimeloyl-D-alanyl-D-alanine synthetase (EC 6.3.2.15), no gene assigned.
- Farnesyl diphosphate + 8 Isopentenyl diphosphate -> 8 Diphosphate + Undecaprenyl diphosphate in the cytosol. Undecaprenyl diphosphate synthase (EC 2.5.1.31), encoded by DES36_RS11825.

Genes: DES36_RS13010, DES36_RS13430, DES36_RS02510, DES36_RS02505, DES36_RS04380, DES36_RS00390, DES36_RS12840, DES36_RS02840, DES36_RS07080, DES36_RS10100, DES36_RS03250, DES36_RS01920, DES36_RS01250, DES36_RS09170, DES36_RS06825, DES36_RS13030, DES36_RS13760, DES36_RS13040, DES36_RS10090, DES36_RS01140, DES36_RS10115, DES36_RS10105, DES36_RS04365, DES36_RS09340, DES36_RS02735, DES36_RS11825